AGORA2 Roseburia intestinalis ERR2221171, a genome-scale metabolic model of Roseburia intestinalis ERR2221171: subsystems with one or two reactions

- L-aspartate + H+ => beta-alanine + CO2 in the cytosol. Aspartate 1-Decarboxylase (EC 4.1.1.11, 4.1.1.15), encoded by ERR2221171.contigs.RAST.CDS.373.
Subsystem: Beta-alanine metabolism

- 2-Carboxy-2,5-dihydro-5-oxofuran-2-acetate + H+ => 5-Oxo-4,5-dihydrofuran-2-acetate + CO2 in the cytosol. 4-carboxymuconolactone decarboxylase (EC 4.1.1.44), encoded by ERR2221171.contigs.RAST.CDS.999.
Subsystem: Benzoate degradation

- dTTP + D-Glucose 1-phosphate + H+ => dTDP-glucose(2-) + Diphosphate in the cytosol. Glucose-1-Phosphate Thymidylyltransferase (EC 2.7.7.24), encoded by ERR2221171.contigs.RAST.CDS.3636.
- dTDP-glucose(2-) => dTDP-4-dehydro-6-deoxy-alpha-D-glucose(2-) + H2O in the cytosol. DTDPglucose 4, 6-Dehydratase (EC 4.2.1.46), encoded by ERR2221171.contigs.RAST.CDS.3666 or ERR2221171.contigs.RAST.CDS.3635.
Subsystem: Nucleotide sugar metabolism

- phosphate + Sucrose <=> D-Fructose + D-Glucose 1-phosphate in the cytosol. Glucosyltransferase IV, reversible (EC 2.4.1.-), encoded by ERR2221171.contigs.RAST.CDS.1543.
- dTDP-4-dehydro-6-deoxy-L-mannose(2-) + H+ + NADPH <=> dTDP-L-rhamnose + NADP+ in the cytosol. dTDP-4-dehydrorhamnose reductase, reversible (EC 1.1.1.133), encoded by ERR2221171.contigs.RAST.CDS.3633.
Subsystem: Lipopolysaccharide biosynthesis

- L-Glutamyl-tRNA(Glu) + H+ + NADPH => L-Glutamate 1-semialdehyde + NADP+ + tRNA (Glu) in the cytosol. glutamyl-tRNA reductase (EC 1.2.1.70), no gene assigned.
- ATP + L-glutamate + tRNA (Glu) => AMP + L-Glutamyl-tRNA(Glu) + Diphosphate in the cytosol. Glutamyl-tRNA synthetase (EC 6.1.1.17), encoded by ERR2221171.contigs.RAST.CDS.2682.
Subsystem: tRNA Charging

- CO2 + H2O <=> H+ + Bicarbonate in the cytosol. Carboxylic Acid Dissociation (EC 4.2.1.1), no gene assigned.
Subsystem: Miscellaneous

- Isopentenyl diphosphate <=> Dimethylallyl diphosphate in the cytosol. Isopentenyl-Diphosphate D-Isomerase (EC 5.3.3.2), encoded by ERR2221171.contigs.RAST.CDS.3233.
Subsystem: Squalene and cholesterol synthesis

- 2-Methylnaphthalene + Fumarate => Naphthyl-2-methyl-succinic acid in the cytosol. Spore photoproduct lyase (EC 4.1.99.-), encoded by ERR2221171.contigs.RAST.CDS.510.
Subsystem: Naphthalene degradation

- H2O + Diphosphate => H+ + 2 phosphate in the cytosol. Inorganic Diphosphatase (EC 3.6.1.1), encoded by ERR2221171.contigs.RAST.CDS.1906.
Subsystem: Oxidative phosphorylation

- NADP+ + Protein dithiol <=> H+ + NADPH + Protein disulfide in the cytosol. NADPH protein-disulfide oxidoreductase, encoded by ERR2221171.contigs.RAST.CDS.3416.
Subsystem: Others

- Isochorismate => Pyruvate + Salicylic acid, o-Hydroxybenzoic acid in the cytosol. Isochorismate pyruvate-lyase (salicylate-forming) (EC 4.1.99.-), encoded by ERR2221171.contigs.RAST.CDS.510.
Subsystem: Biosynthesis of siderophore group nonribosomal peptides

- ATP + H2O + Selenide => AMP + phosphate + Selenophosphate in the cytosol. Selenophosphate Synthase (EC 2.7.9.3), encoded by ERR2221171.contigs.RAST.CDS.2447.
Subsystem: Selenoamino acid metabolism

- Hydrogen peroxide + Reduced thioredoxin => 2 H2O + Oxidized thioredoxin in the cytosol. hydrogen peroxide reductase (thioredoxin) (EC 1.11.1.7), encoded by ERR2221171.contigs.RAST.CDS.721 or ERR2221171.contigs.RAST.CDS.1767 or ERR2221171.contigs.RAST.CDS.2218.
Subsystem: ROS detoxification